Purine and Pyrimidine Biosynthesis in Dickeya paradisiaca NCPPB 2511
Subsystem of EMBL GEMs Dickeya paradisiaca NCPPB 2511, a genome-scale metabolic model of Dickeya paradisiaca NCPPB 2511. It holds 24 reactions and 23 genes.
The model file names no subsystems; reactions are grouped by the subsystem or pathway that their identifiers have in BiGG, VMH, KEGG or MetaCyc, so a group may be only a fragment of its pathway.

1. Phosphoribosylaminoimidazole carboxylase (mutase rxn) (AIRC3), EC 5.4.99.18
   5-amino-1-(5-phospho-D-ribosyl)imidazole-4-carboxylate <=> 5-phosphoribosyl-5-carboxyaminoimidazole  (cytosol)
   Genes: WP_015854347.1

2. Aspartate carbamoyltransferase (ASPCT), EC 2.1.3.2
   L-Aspartate + Carbamoyl phosphate => N-Carbamoyl-L-aspartate + H+ + Phosphate  (cytosol)
   Genes: WP_015855225.1 or (WP_015855225.1 and WP_015855226.1)

3. Dihydroorotase (DHORTS), EC 3.5.2.3
   (S)-Dihydroorotate + H2O <=> N-Carbamoyl-L-aspartate + H+  (cytosol)
   Genes: WP_012765193.1

4. CTP synthase (glutamine) (CTPS2), EC 6.3.4.2
   ATP + L-Glutamine + H2O + UTP => ADP + CTP + L-Glutamate + 2 H+ + Phosphate  (cytosol)
   Genes: WP_012764479.1

5. Dihydoorotic acid dehydrogenase (quinone8) (DHORD2)
   (S)-Dihydroorotate + Ubiquinone-8 => Orotate + Ubiquinol-8  (cytosol)
   Genes: WP_012765260.1

6. Orotate phosphoribosyltransferase (ORPT), EC 2.4.2.10
   Orotidine 5'-phosphate + Diphosphate <=> Orotate + 5-Phospho-alpha-D-ribose 1-diphosphate  (cytosol)
   Genes: WP_012763795.1

7. Glutamine phosphoribosyldiphosphate amidotransferase (GLUPRT), EC 2.4.2.14
   L-Glutamine + H2O + 5-Phospho-alpha-D-ribose 1-diphosphate => L-Glutamate + Diphosphate + 5-Phospho-beta-D-ribosylamine  (cytosol)
   Genes: WP_015854253.1

8. Phosphoribosylglycinamide synthase (PRAGSr), EC 6.3.4.13
   ATP + Glycine + 5-Phospho-beta-D-ribosylamine <=> ADP + N1-(5-Phospho-D-ribosyl)glycinamide + H+ + Phosphate  (cytosol)
   Genes: WP_015855359.1

9. Phosphoribosylglycinamide formyltransferase (GARFT), EC 2.1.2.2
   10-Formyltetrahydrofolate + N1-(5-Phospho-D-ribosyl)glycinamide <=> N2-Formyl-N1-(5-phospho-D-ribosyl)glycinamide + H+ + 5,6,7,8-Tetrahydrofolate  (cytosol)
   Genes: WP_012764685.1

10. Phosphoribosylformylglycinamidine synthase (PRFGS), EC 6.3.5.3
   ATP + N2-Formyl-N1-(5-phospho-D-ribosyl)glycinamide + L-Glutamine + H2O => ADP + 2-(Formamido)-N1-(5-phospho-D-ribosyl)acetamidine + L-Glutamate + H+ + Phosphate  (cytosol)
   Genes: WP_023638404.1

11. Phosphoribosylaminoimidazole synthase (PRAIS), EC 6.3.3.1
   ATP + 2-(Formamido)-N1-(5-phospho-D-ribosyl)acetamidine => ADP + 5-amino-1-(5-phospho-D-ribosyl)imidazole + 2 H+ + Phosphate  (cytosol)
   Genes: WP_012764686.1

12. Phosphoribosylaminoimidazole carboxylase (AIRC2), EC 6.3.4.18
   5-amino-1-(5-phospho-D-ribosyl)imidazole + ATP + Bicarbonate => 5-phosphoribosyl-5-carboxyaminoimidazole + ADP + H+ + Phosphate  (cytosol)

13. Phosphoribosylaminoimidazolecarboxamide formyltransferase (AICART), EC 2.1.2.3
   10-Formyltetrahydrofolate + 5-Amino-1-(5-Phospho-D-ribosyl)imidazole-4-carboxamide <=> 5-Formamido-1-(5-phospho-D-ribosyl)imidazole-4-carboxamide + 5,6,7,8-Tetrahydrofolate  (cytosol)
   Genes: WP_015855358.1

14. IMP cyclohydrolase (IMPC), EC 3.5.4.10
   H2O + IMP <=> 5-Formamido-1-(5-phospho-D-ribosyl)imidazole-4-carboxamide  (cytosol)
   Genes: WP_015855358.1

15. GAR transformylase-T (GART), EC 2.1.2.-
   ATP + Formate + N1-(5-Phospho-D-ribosyl)glycinamide => ADP + N2-Formyl-N1-(5-phospho-D-ribosyl)glycinamide + H+ + Phosphate  (cytosol)
   Genes: WP_015853826.1

16. Dihydroorotic acid (menaquinone-8) (DHORD5)
   (S)-Dihydroorotate + Menaquinone 8 => Menaquinol 8 + Orotate  (cytosol)
   Genes: WP_012765260.1

17. GMP synthase (GMPS), EC 6.3.5.2
   ATP + Ammonium + Xanthosine 5'-phosphate => AMP + GMP + 2 H+ + Diphosphate  (cytosol)
   Genes: WP_015854204.1

18. GMP reductase (GMPR), EC 1.7.1.7
   GMP + 2 H+ + Nicotinamide adenine dinucleotide phosphate - reduced => IMP + Nicotinamide adenine dinucleotide phosphate + Ammonium  (cytosol)
   Genes: WP_012764293.1

19. Adenylosuccinate synthase (ADSS), EC 6.3.4.4
   L-Aspartate + GTP + IMP => N6-(1,2-Dicarboxyethyl)-AMP + GDP + 2 H+ + Phosphate  (cytosol)
   Genes: WP_012764170.1

20. Adenylsuccinate lyase (ADSL1r), EC 4.3.2.2
   N6-(1,2-Dicarboxyethyl)-AMP <=> AMP + Fumarate  (cytosol)
   Genes: WP_012763855.1 or WP_015853762.1

21. Adenylosuccinate lyase (ADSL2r), EC 4.3.2.2
   (S)-2-[5-Amino-1-(5-phospho-D-ribosyl)imidazole-4-carboxamido]succinate <=> 5-Amino-1-(5-Phospho-D-ribosyl)imidazole-4-carboxamide + Fumarate  (cytosol)
   Genes: WP_012763855.1 or WP_015853762.1

22. GMP synthase (GMPS2), EC 6.3.5.2
   ATP + L-Glutamine + H2O + Xanthosine 5'-phosphate => AMP + L-Glutamate + GMP + 2 H+ + Diphosphate  (cytosol)
   Genes: WP_015854204.1 or WP_015854410.1

23. Orotidine-5'-phosphate decarboxylase (OMPDC), EC 4.1.1.23
   H+ + Orotidine 5'-phosphate => CO2 + UMP  (cytosol)
   Genes: WP_026595159.1

24. Phosphoribosylaminoimidazolesuccinocarboxamide synthase (PRASCSi), EC 6.3.2.6
   5-amino-1-(5-phospho-D-ribosyl)imidazole-4-carboxylate + L-Aspartate + ATP => (S)-2-[5-Amino-1-(5-phospho-D-ribosyl)imidazole-4-carboxamido]succinate + ADP + H+ + Phosphate  (cytosol)
   Genes: WP_012764696.1 or WP_012764898.1